Riboflavin biosynthesis in Serratia odorifera DSM 4582

Class: Cofactor biosynthesis. Proteins placed by automatic annotation (unreviewed entries).

Sub-pathway: 2-hydroxy-3-oxobutyl phosphate from D-ribulose 5-phosphate
Step 1 of 1: 3,4-dihydroxy-2-butanone-4-phosphate synthase (EC 4.1.99.12). Genes: ribB (HMPREF0758_1946, D4E1H2)
  D-ribulose 5-phosphate = (2S)-2-hydroxy-3-oxobutyl phosphate + formate + H(+) [RHEA:18457]

Sub-pathway: 5-amino-6-(D-ribitylamino)uracil from GTP
Step 1 of 4: GTP cyclohydrolase II (EC 3.5.4.25). Genes: ribA (HMPREF0758_3564, D4E5W4)
  GTP + 4 H2O = 2,5-diamino-6-hydroxy-4-(5-phosphoribosylamino)-pyrimidine + formate + 2 phosphate + 3 H(+) [RHEA:23704]
Step 2 of 4: diaminohydroxyphosphoribosylaminopyrimidine deaminase (EC 3.5.4.26); 5-amino-6-(5-phosphoribosylamino)uracil reductase (EC 1.1.1.193). Genes: ribD (HMPREF0758_0227, D4DWC7)
  2,5-diamino-6-hydroxy-4-(5-phosphoribosylamino)-pyrimidine + H2O + H(+) = 5-amino-6-(5-phospho-D-ribosylamino)uracil + NH4(+) [RHEA:21868]
  5-amino-6-(5-phospho-D-ribitylamino)uracil + NADP(+) = 5-amino-6-(5-phospho-D-ribosylamino)uracil + NADPH + H(+) [RHEA:17845]

Sub-pathway: riboflavin from 2-hydroxy-3-oxobutyl phosphate and 5-amino-6-(D-ribitylamino)uracil
Step 1 of 2: 6,7-dimethyl-8-ribityllumazine synthase (EC 2.5.1.78). Genes: ribH (HMPREF0758_0226, D4DWC6)
  (2S)-2-hydroxy-3-oxobutyl phosphate + 5-amino-6-(D-ribitylamino)uracil = 6,7-dimethyl-8-(1-D-ribityl)lumazine + phosphate + 2 H2O + H(+) [RHEA:26152]
Step 2 of 2: riboflavin synthase (EC 2.5.1.9). Genes: ribE (HMPREF0758_3930, D4E6Y0)
  2 6,7-dimethyl-8-(1-D-ribityl)lumazine + H(+) = 5-amino-6-(D-ribitylamino)uracil + riboflavin [RHEA:20772]
